One subsystem of ecHepG2_batch (ecModels, ecHepG2), a genome-scale metabolic model of Homo sapiens: 54 reactions and 16 genes.

1. (No1)
   AMP [cytosol] + phytanoyl-CoA [cytosol] + PPi [cytosol] + 0.00023148 prot_O14975 [extracellular] => ATP [cytosol] + CoA [cytosol] + phytanic acid [cytosol]
   Genes: SLC27A2

2. (reversible) (No1)
   ATP [cytosol] + CoA [cytosol] + phytanic acid [cytosol] + 0.0095785 prot_O14975 [extracellular] => AMP [cytosol] + phytanoyl-CoA [cytosol] + PPi [cytosol]
   Genes: SLC27A2

3. (No1)
   AMP [peroxisome] + phytanoyl-CoA [peroxisome] + PPi [peroxisome] + 0.00023148 prot_O14975 [extracellular] => ATP [peroxisome] + CoA [peroxisome] + phytanic acid [peroxisome]
   Genes: SLC27A2

4. (reversible) (No1)
   ATP [peroxisome] + CoA [peroxisome] + phytanic acid [peroxisome] + 0.0095785 prot_O14975 [extracellular] => AMP [peroxisome] + phytanoyl-CoA [peroxisome] + PPi [peroxisome]
   Genes: SLC27A2

5. (No1)
   AKG [peroxisome] + O2 [peroxisome] + phytanoyl-CoA [peroxisome] + 9.8666 prot_O14832 [extracellular] => 2-hydroxyphytanoyl-CoA [peroxisome] + CO2 [peroxisome] + succinate [peroxisome]
   Genes: PHYH

6. (No1)
   2-hydroxyphytanoyl-CoA [peroxisome] + 2.0576e-06 prot_Q9UJ83 [extracellular] => 2(S)-pristanal [peroxisome] + formyl-CoA [peroxisome]
   Genes: HACL1

7. (No1)
   2(S)-pristanal [peroxisome] + H2O [peroxisome] + NAD+ [peroxisome] + 9.8666 prot_O14832 [extracellular] => (2R,6S,10S)-pristanate [peroxisome] + H+ [peroxisome] + NADH [peroxisome]
   Genes: PHYH

8. (arm)
   (2R,6S,10S)-pristanate + ATP + CoA => pmet_HMR_3489  (peroxisome)
   Genes: ACSL4 or ACOT2 or ACSL3 or SLC27A2 or ACSL1 or ACSL6 or ACSL5

9. (No1)
   0.0095785 prot_O60488 [extracellular] + pmet_HMR_3489 [peroxisome] => (2S)-pristanoyl-CoA [peroxisome] + AMP [peroxisome] + PPi [peroxisome]
   Genes: ACSL4

10. (arm)
   (2S)-pristanoyl-CoA + O2 => pmet_HMR_3498  (peroxisome)
   Genes: ACOX3 or ACOX1

11. (No1)
   12.8601 prot_O15254 [extracellular] + pmet_HMR_3498 [peroxisome] => H2O2 [peroxisome] + trans-2,3-dehydropristanoyl-CoA [peroxisome]
   Genes: ACOX3

12. (No1)
   H2O [peroxisome] + trans-2,3-dehydropristanoyl-CoA [peroxisome] + 1.5288e-07 prot_Q08426 [extracellular] => 3-hydroxypristanoyl-CoA [peroxisome]
   Genes: EHHADH

13. (arm)
   3-hydroxypristanoyl-CoA + NAD+ => pmet_HMR_3503  (peroxisome)
   Genes: EHHADH or HSD17B4

14. (No1)
   1.5288e-07 prot_Q08426 [extracellular] + pmet_HMR_3503 [peroxisome] => 3-ketopristanoyl-CoA [peroxisome] + H+ [peroxisome] + NADH [peroxisome]
   Genes: EHHADH

15. (arm)
   3-ketopristanoyl-CoA + CoA => pmet_HMR_3505  (peroxisome)
   Genes: ACAA1 or MYO5B

16. (No1)
   1.8769e-05 prot_P09110 [extracellular] + pmet_HMR_3505 [peroxisome] => 4,8,12-trimethyltridecanoyl-CoA [peroxisome] + propanoyl-CoA [peroxisome]
   Genes: ACAA1

17. (arm)
   4,8,12-trimethyltridecanoyl-CoA + O2 => pmet_HMR_3506  (peroxisome)
   Genes: ACOX3 or ACOX1

18. (No1)
   12.8601 prot_O15254 [extracellular] + pmet_HMR_3506 [peroxisome] => (4R,8R,12R)-trimethyl-(2E)-tridecenoyl-CoA [peroxisome] + H2O2 [peroxisome]
   Genes: ACOX3

19. (No1)
   (4R,8R,12R)-trimethyl-(2E)-tridecenoyl-CoA [peroxisome] + H2O [peroxisome] + 1.5288e-07 prot_Q08426 [extracellular] => 3(R)-hydroxy-(4R,8R,12R)-trimethyl-tridecanoyl-CoA [peroxisome]
   Genes: EHHADH

20. (arm)
   3(R)-hydroxy-(4R,8R,12R)-trimethyl-tridecanoyl-CoA + NAD+ => pmet_HMR_3509  (peroxisome)
   Genes: EHHADH or HSD17B4

21. (No1)
   1.5288e-07 prot_Q08426 [extracellular] + pmet_HMR_3509 [peroxisome] => 3-oxo-(4R,8R,12R)-trimethyl-tridecanoyl-CoA [peroxisome] + H+ [peroxisome] + NADH [peroxisome]
   Genes: EHHADH

22. (arm)
   3-oxo-(4R,8R,12R)-trimethyl-tridecanoyl-CoA + CoA => pmet_HMR_3510  (peroxisome)
   Genes: ACAA1 or MYO5B

23. (No1)
   1.8769e-05 prot_P09110 [extracellular] + pmet_HMR_3510 [peroxisome] => (2R,6R,10R)-trimethyl-hendecanoyl-CoA [peroxisome] + acetyl-CoA [peroxisome]
   Genes: ACAA1

24. (No1)
   (2R,6R,10R)-trimethyl-hendecanoyl-CoA [peroxisome] + 4.5612e-06 prot_Q9UHK6 [extracellular] => (2S,6R,10R)-trimethyl-hendecanoyl-CoA [peroxisome]
   Genes: AMACR

25. (arm)
   (2S,6R,10R)-trimethyl-hendecanoyl-CoA + O2 => pmet_HMR_3512  (peroxisome)
   Genes: ACOX3 or ACOX1

26. (No1)
   12.8601 prot_O15254 [extracellular] + pmet_HMR_3512 [peroxisome] => (2S,6R,10R)-trimethyl-(2E)-hendecenoyl-CoA [peroxisome] + H2O2 [peroxisome]
   Genes: ACOX3

27. (No1)
   (2S,6R,10R)-trimethyl-(2E)-hendecenoyl-CoA [peroxisome] + H2O [peroxisome] + 1.5288e-07 prot_Q08426 [extracellular] => 3(R)-hydroxy-(2S,6R,10)-trimethyl-hendecanoyl-CoA [peroxisome]
   Genes: EHHADH

28. (arm)
   3(R)-hydroxy-(2S,6R,10)-trimethyl-hendecanoyl-CoA + NAD+ => pmet_HMR_3514  (peroxisome)
   Genes: EHHADH or HSD17B4

29. (No1)
   1.5288e-07 prot_Q08426 [extracellular] + pmet_HMR_3514 [peroxisome] => 3-oxo-(2S,6R,10R)-trimethyl-hendecanoyl-CoA [peroxisome] + H+ [peroxisome] + NADH [peroxisome]
   Genes: EHHADH

30. (arm)
   3-oxo-(2S,6R,10R)-trimethyl-hendecanoyl-CoA + CoA => pmet_HMR_3515  (peroxisome)
   Genes: ACAA1 or MYO5B

31. (No1)
   1.8769e-05 prot_P09110 [extracellular] + pmet_HMR_3515 [peroxisome] => 4(R),8-dimethyl-nonanoyl-CoA [peroxisome] + propanoyl-CoA [peroxisome]
   Genes: ACAA1

32. (No2)
   1.8769e-05 prot_Q9ULV0 [extracellular] + pmet_HMR_3515 [peroxisome] => 4(R),8-dimethyl-nonanoyl-CoA [peroxisome] + propanoyl-CoA [peroxisome]
   Genes: MYO5B

33. (No2)
   1.4172e-06 prot_P51659 [extracellular] + pmet_HMR_3514 [peroxisome] => 3-oxo-(2S,6R,10R)-trimethyl-hendecanoyl-CoA [peroxisome] + H+ [peroxisome] + NADH [peroxisome]
   Genes: HSD17B4

34. (No2)
   12.8601 prot_Q15067 [extracellular] + pmet_HMR_3512 [peroxisome] => (2S,6R,10R)-trimethyl-(2E)-hendecenoyl-CoA [peroxisome] + H2O2 [peroxisome]
   Genes: ACOX1

35. (No2)
   1.8769e-05 prot_Q9ULV0 [extracellular] + pmet_HMR_3510 [peroxisome] => (2R,6R,10R)-trimethyl-hendecanoyl-CoA [peroxisome] + acetyl-CoA [peroxisome]
   Genes: MYO5B

36. (No2)
   1.4172e-06 prot_P51659 [extracellular] + pmet_HMR_3509 [peroxisome] => 3-oxo-(4R,8R,12R)-trimethyl-tridecanoyl-CoA [peroxisome] + H+ [peroxisome] + NADH [peroxisome]
   Genes: HSD17B4

37. (No2)
   12.8601 prot_Q15067 [extracellular] + pmet_HMR_3506 [peroxisome] => (4R,8R,12R)-trimethyl-(2E)-tridecenoyl-CoA [peroxisome] + H2O2 [peroxisome]
   Genes: ACOX1

38. (No2)
   1.8769e-05 prot_Q9ULV0 [extracellular] + pmet_HMR_3505 [peroxisome] => 4,8,12-trimethyltridecanoyl-CoA [peroxisome] + propanoyl-CoA [peroxisome]
   Genes: MYO5B

39. (No2)
   1.4172e-06 prot_P51659 [extracellular] + pmet_HMR_3503 [peroxisome] => 3-ketopristanoyl-CoA [peroxisome] + H+ [peroxisome] + NADH [peroxisome]
   Genes: HSD17B4

40. (No2)
   12.8601 prot_Q15067 [extracellular] + pmet_HMR_3498 [peroxisome] => H2O2 [peroxisome] + trans-2,3-dehydropristanoyl-CoA [peroxisome]
   Genes: ACOX1

41. (reversible) (arm)
   (2S)-pristanoyl-CoA + AMP + PPi => pmet_HMR_3489_REV  (peroxisome)
   Genes: ACSL4 or ACOT2 or ACSL3 or SLC27A2 or ACSL1 or ACSL6 or ACSL5

42. (reversible) (No1)
   0.00023148 prot_O60488 [extracellular] + pmet_HMR_3489_REV [peroxisome] => (2R,6S,10S)-pristanate [peroxisome] + ATP [peroxisome] + CoA [peroxisome]
   Genes: ACSL4

43. (reversible) (No2)
   8.4175e-07 prot_P49753 [extracellular] + pmet_HMR_3489_REV [peroxisome] => (2R,6S,10S)-pristanate [peroxisome] + ATP [peroxisome] + CoA [peroxisome]
   Genes: ACOT2

44. (reversible) (No3)
   0.00023148 prot_O95573 [extracellular] + pmet_HMR_3489_REV [peroxisome] => (2R,6S,10S)-pristanate [peroxisome] + ATP [peroxisome] + CoA [peroxisome]
   Genes: ACSL3

45. (reversible) (No4)
   0.00023148 prot_O14975 [extracellular] + pmet_HMR_3489_REV [peroxisome] => (2R,6S,10S)-pristanate [peroxisome] + ATP [peroxisome] + CoA [peroxisome]
   Genes: SLC27A2

46. (reversible) (No5)
   0.00023148 prot_P33121 [extracellular] + pmet_HMR_3489_REV [peroxisome] => (2R,6S,10S)-pristanate [peroxisome] + ATP [peroxisome] + CoA [peroxisome]
   Genes: ACSL1

47. (reversible) (No6)
   0.00023148 prot_Q9UKU0 [extracellular] + pmet_HMR_3489_REV [peroxisome] => (2R,6S,10S)-pristanate [peroxisome] + ATP [peroxisome] + CoA [peroxisome]
   Genes: ACSL6

48. (reversible) (No7)
   0.00023148 prot_Q9ULC5 [extracellular] + pmet_HMR_3489_REV [peroxisome] => (2R,6S,10S)-pristanate [peroxisome] + ATP [peroxisome] + CoA [peroxisome]
   Genes: ACSL5

49. (No2)
   8.4175e-07 prot_P49753 [extracellular] + pmet_HMR_3489 [peroxisome] => (2S)-pristanoyl-CoA [peroxisome] + AMP [peroxisome] + PPi [peroxisome]
   Genes: ACOT2

50. (No3)
   0.0095785 prot_O95573 [extracellular] + pmet_HMR_3489 [peroxisome] => (2S)-pristanoyl-CoA [peroxisome] + AMP [peroxisome] + PPi [peroxisome]
   Genes: ACSL3

51. (No4)
   0.0095785 prot_O14975 [extracellular] + pmet_HMR_3489 [peroxisome] => (2S)-pristanoyl-CoA [peroxisome] + AMP [peroxisome] + PPi [peroxisome]
   Genes: SLC27A2

52. (No5)
   0.0095785 prot_P33121 [extracellular] + pmet_HMR_3489 [peroxisome] => (2S)-pristanoyl-CoA [peroxisome] + AMP [peroxisome] + PPi [peroxisome]
   Genes: ACSL1

53. (No6)
   0.0095785 prot_Q9UKU0 [extracellular] + pmet_HMR_3489 [peroxisome] => (2S)-pristanoyl-CoA [peroxisome] + AMP [peroxisome] + PPi [peroxisome]
   Genes: ACSL6

54. (No7)
   0.0095785 prot_Q9ULC5 [extracellular] + pmet_HMR_3489 [peroxisome] => (2S)-pristanoyl-CoA [peroxisome] + AMP [peroxisome] + PPi [peroxisome]
   Genes: ACSL5

Subsystem: Beta oxidation of phytanic acid (peroxisomal)